Citrate cycle (TCA cycle) - Shigella sonnei Ss046
KEGG pathway ssn00020
Organism: Shigella sonnei Ss046 (Prokaryotes > Bacteria > Enterobacteria > Shigella)
The steps and any description are KEGG's general ones. This genome's genes are matched to them by orthology.
Class: Metabolism > Carbohydrate metabolism

[Citrate cycle (TCA cycle, Krebs cycle) (module M00009, complete in this genome)]
Step 1: Acetyl-CoA + Oxaloacetate <=> Citrate. Citrate + CoA <=> Acetyl-CoA + H2O + Oxaloacetate (R00351, EC 2.3.3.1). Catalysed by citrate synthase: gltA (SSON_0671).
Step 2: Citrate <=> Isocitrate. Citrate <=> cis-Aconitate + H2O (R01325, EC 4.2.1.3). Catalysed by aconitate hydratase: acnA (SSON_1864), ybhJ (SSON_0744); aconitate hydratase 2 / 2-methylisocitrate dehydratase: acnB (SSON_0126). Then: Isocitrate <=> cis-Aconitate + H2O (R01900, EC 4.2.1.3). Catalysed by aconitate hydratase: acnA, ybhJ; aconitate hydratase 2 / 2-methylisocitrate dehydratase: acnB. Alternatively: Citrate <=> Isocitrate (R01324, EC 4.2.1.3). Catalysed by aconitate hydratase: acnA, ybhJ; aconitate hydratase 2 / 2-methylisocitrate dehydratase: acnB.
Step 3: Isocitrate => 2-Oxoglutarate. Isocitrate + NADP+ <=> Oxalosuccinate + NADPH + H+ (R01899, EC 1.1.1.42). Catalysed by isocitrate dehydrogenase: icdA (SSON_1154). Then: Oxalosuccinate <=> 2-Oxoglutarate + CO2 (R00268, EC 1.1.1.42). Catalysed by isocitrate dehydrogenase: icdA. Alternatively: Isocitrate + NADP+ <=> 2-Oxoglutarate + CO2 + NADPH + H+ (R00267, EC 1.1.1.42). Catalysed by isocitrate dehydrogenase: icdA.
Step 4: 2-Oxoglutarate + Enzyme N6-(lipoyl)lysine => [Dihydrolipoyllysine-residue succinyltransferase] S-succinyldihydrolipoyllysine. 2-Oxoglutarate + Thiamin diphosphate <=> 3-Carboxy-1-hydroxypropyl-ThPP + CO2 (R00621, EC 1.2.4.2). Catalysed by 2-oxoglutarate dehydrogenase E1 component: sucA (SSON_0677). Then: 3-Carboxy-1-hydroxypropyl-ThPP + Enzyme N6-(lipoyl)lysine <=> [Dihydrolipoyllysine-residue succinyltransferase] S-succinyldihydrolipoyllysine + Thiamin diphosphate (R03316, EC 1.2.4.2). Catalysed by 2-oxoglutarate dehydrogenase E1 component: sucA. Alternatively: 2-Oxoglutarate + Enzyme N6-(lipoyl)lysine <=> [Dihydrolipoyllysine-residue succinyltransferase] S-succinyldihydrolipoyllysine + CO2 (R01700, EC 1.2.4.2). Catalysed by 2-oxoglutarate dehydrogenase E1 component: sucA.
Step 5: [Dihydrolipoyllysine-residue succinyltransferase] S-succinyldihydrolipoyllysine <=> Succinyl-CoA + Enzyme N6-(dihydrolipoyl)lysine. Succinyl-CoA + Enzyme N6-(dihydrolipoyl)lysine <=> CoA + [Dihydrolipoyllysine-residue succinyltransferase] S-succinyldihydrolipoyllysine (R02570, EC 2.3.1.61). Catalysed by 2-oxoglutarate dehydrogenase E2 component (dihydrolipoamide succinyltransferase): sucB (SSON_0678).
Step 6: Enzyme N6-(dihydrolipoyl)lysine <=> Enzyme N6-(lipoyl)lysine. Enzyme N6-(dihydrolipoyl)lysine + NAD+ <=> Enzyme N6-(lipoyl)lysine + NADH + H+ (R07618, EC 1.8.1.4). Catalysed by dihydrolipoyl dehydrogenase: lpdA (SSON_0124).
Step 7: Succinyl-CoA <=> Succinate. ATP + Succinate + CoA <=> ADP + Orthophosphate + Succinyl-CoA (R00405, EC 6.2.1.5). Catalysed by succinyl-CoA synthetase alpha subunit: sucD (SSON_0680); succinyl-CoA synthetase beta subunit: sucC (SSON_0679).
Step 8: Succinate <=> Fumarate. Quinone + Succinate <=> Hydroquinone + Fumarate (R02164, EC 1.3.5.1). Catalysed by succinate dehydrogenase flavoprotein subunit: sdhA (SSON_0674); succinate dehydrogenase iron-sulfur subunit: sdhB (SSON_0675); succinate dehydrogenase cytochrome b subunit: sdhC (SSON_0672); succinate dehydrogenase membrane anchor subunit: sdhD (SSON_0673); succinate dehydrogenase flavoprotein subunit: frdA (SSON_4340); succinate dehydrogenase iron-sulfur subunit: frdB (SSON_4339); succinate dehydrogenase subunit C: frdC (SSON_4338); succinate dehydrogenase subunit D: frdD (SSON_4337).
Step 9: Fumarate <=> (S)-Malate. (S)-Malate <=> Fumarate + H2O (R01082, EC 4.2.1.2). Catalysed by fumarate hydratase D: SSON_1481; fumarate hydratase, class I: fumB (SSON_4299), fumA (SSON_1548); fumarate hydratase, class II: fumC (SSON_1549).
Step 10: (S)-Malate => Oxaloacetate. (S)-Malate + NAD+ <=> Oxaloacetate + NADH + H+ (R00342, EC 1.1.1.37). Catalysed by malate dehydrogenase: mdh (SSON_3378). Alternatively: (S)-Malate + Quinone <=> Oxaloacetate + Hydroquinone (R00361, EC 1.1.5.4). Catalysed by malate dehydrogenase (quinone): yojH (SSON_2268).

[Pyruvate oxidation, pyruvate => acetyl-CoA (module M00307, complete in this genome)]
Step 1: Pyruvate + Thiamin diphosphate => 2-(alpha-Hydroxyethyl)thiamine diphosphate. Pyruvate + Thiamin diphosphate <=> 2-(alpha-Hydroxyethyl)thiamine diphosphate + CO2 (R00014, EC 1.2.4.1). Catalysed by pyruvate dehydrogenase E1 component: aceE (SSON_0122).
Step 2: 2-(alpha-Hydroxyethyl)thiamine diphosphate + Enzyme N6-(lipoyl)lysine <=> [Dihydrolipoyllysine-residue acetyltransferase] S-acetyldihydrolipoyllysine + Thiamin diphosphate (R03270, EC 1.2.4.1). Catalysed by pyruvate dehydrogenase E1 component: aceE.
Step 3: [Dihydrolipoyllysine-residue acetyltransferase] S-acetyldihydrolipoyllysine <=> Acetyl-CoA + Enzyme N6-(dihydrolipoyl)lysine. Acetyl-CoA + Enzyme N6-(dihydrolipoyl)lysine <=> CoA + [Dihydrolipoyllysine-residue acetyltransferase] S-acetyldihydrolipoyllysine (R02569, EC 2.3.1.12). Catalysed by pyruvate dehydrogenase E2 component (dihydrolipoyllysine-residue acetyltransferase): aceF (SSON_0123).
  Alternative to steps 1-3: Pyruvate => Acetyl-CoA. Pyruvate + CoA + NAD+ <=> Acetyl-CoA + CO2 + NADH + H+ (R00209, EC 1.2.1.104). Catalysed by pyruvate dehydrogenase E1 component: aceE; dihydrolipoyl dehydrogenase: lpdA; pyruvate dehydrogenase E2 component (dihydrolipoyllysine-residue acetyltransferase): aceF. Alternatively: 2 Reduced ferredoxin + Acetyl-CoA + CO2 + 2 H+ <=> 2 Oxidized ferredoxin + Pyruvate + CoA (R01196, EC 1.2.7.1). Catalysed by pyruvate-ferredoxin/flavodoxin oxidoreductase: ydbK (SSON_1747). Alternatively: Pyruvate + CoA + Oxidized flavodoxin <=> Acetyl-CoA + CO2 + Reduced flavodoxin (R10866, EC 1.2.8.1). Catalysed by pyruvate-ferredoxin/flavodoxin oxidoreductase: ydbK.
Step 4: Enzyme N6-(dihydrolipoyl)lysine <=> Enzyme N6-(lipoyl)lysine. Reaction R07618 (lpdA), as in step 6 of module M00009.

[Further reactions]
  Oxaloacetate => Phosphoenolpyruvate. ATP + Oxaloacetate <=> ADP + Phosphoenolpyruvate + CO2 (R00341, EC 4.1.1.49). Catalysed by phosphoenolpyruvate carboxykinase (ATP): pckA (SSON_3534).

[Modules complete in this genome]
  Citrate cycle, first carbon oxidation, oxaloacetate => 2-oxoglutarate (M00010)
  Citrate cycle, second carbon oxidation, 2-oxoglutarate => oxaloacetate (M00011)
  Gluconeogenesis, oxaloacetate => fructose-6P (M00003)
  Citrate cycle (TCA cycle, Krebs cycle) (M00009)
  Pyruvate oxidation, pyruvate => acetyl-CoA (M00307)
